A KEGG organism pathway
Organism: Oceanisphaera avium (Prokaryotes > Bacteria > other Gammaproteobacteria > Oceanisphaera)
The steps and any description are KEGG's general ones. This genome's genes are matched to them by orthology.

Interactions and regulation (reference wiring, genes placed by orthology)
* Key: -> activation, -| inhibition, => induced expression, =| repressed expression, --- binding, -+- dissociation, ..> indirect effect, -/- lost interaction, ... state change.
* CBP12_00105 [iscS] -> CBP12_09550 [TST]/CBP12_10825 [TST]
* CBP12_00105 [iscS] -> CBP12_10535 [tusA]/CBP12_13405 [tusA]
* CBP12_10535 [tusA]/CBP12_13405 [tusA] -> CBP12_08645 [tusD]
* CBP12_08645 [tusD] -> CBP12_08640 [tusC]; CBP12_02315 [tusE]
* CBP12_02315 [tusE] -> CBP12_00330 [mnmA] (binding/association)
* moaD --- CBP12_10635 [moeB]
* moaD -> CBP12_04600 [MOCS2B]
* CBP12_00105 [iscS] -> CBP12_10635 [moeB]
* CBP12_08635 [tusB] -> CBP12_08640 [tusC]
* CBP12_00105 [iscS] -> CBP12_06580 [thiI]

Genes
* CBP12_00105: IscS subfamily cysteine desulfurase [K04487; EC 2.8.1.7]
* CBP12_09550: hypothetical protein [K01011; EC 2.8.1.1, 2.8.1.2]
* CBP12_10825: sulfurtransferase [K01011; EC 2.8.1.1, 2.8.1.2]
* CBP12_10535: sulfurtransferase TusA [K04085; EC 2.8.1.-]
* CBP12_13405: SirA family protein [K04085; EC 2.8.1.-]
* CBP12_08635: sulfurtransferase TusB [K07237]
* CBP12_08640: sulfurtransferase TusC [K07236]
* CBP12_08645: sulfurtransferase TusD [K07235; EC 2.8.1.-]
* CBP12_02315: sulfurtransferase TusE [K11179; EC 2.8.1.-]
* CBP12_00330: tRNA 2-thiouridine(34) synthase MnmA [K00566; EC 2.8.1.13]
* CBP12_04600: molybdopterin synthase catalytic subunit [K03635; EC 2.8.1.12]
* CBP12_04620: GTP 3',8-cyclase MoaA [K03639; EC 4.1.99.22]
* CBP12_03835: GTP 3',8-cyclase MoaA [K03639; EC 4.1.99.22]
* moaD (CBP12_04605): molybdopterin synthase sulfur carrier subunit [K03636]
* CBP12_10635: molybdopterin-synthase adenylyltransferase MoeB [K21029; EC 2.7.7.80]
* CBP12_04610: cyclic pyranopterin monophosphate synthase MoaC [K03637; EC 4.6.1.17]
* CBP12_04615: molybdenum cofactor biosynthesis protein B [K03638; EC 2.7.7.75]
* CBP12_06580: tRNA 4-thiouridine(8) synthase ThiI [K03151; EC 2.8.1.4]
* CBP12_10640: thiamine biosynthesis protein ThiS [K03154]

Name of this pathway: Sulfur relay system - Oceanisphaera avium
KEGG pathway ocm04122
Class: Genetic Information Processing > Folding, sorting and degradation

Ubiquitin and ubiquitin-like proteins (Ubls) are signalling messengers that control many cellular functions, such as cell proliferation, apoptosis, and DNA repair. It is suggested that Ub-protein modification evolved from prokaryotic sulfurtransfer systems. Molybdenum cofactor (Moco) and thiamin are sulfur-containing cofactors whose biosynthesis includes a key sulfur transfer step that uses unique sulfur carrier proteins, MoaD and ThiS. Ubiquitin, MoaD, and ThiS are all structurally related proteins whose C-termini are activated through adenylation by homologous E1-like enzymes. s2T biosynthesis may share similar chemistry with Moco and thiamin synthesis. In Saccharomyces cerevisiae, Urm1 and Uba4 function as part of a ubl protein conjugation system, though they have sequence homology to bacterial sulfur-transfer enzymes and the ability to function in sulfur transfer.
